Adenosylcobalamin biosynthesis in Priestia filamentosa

Class: Cofactor biosynthesis. Proteins placed by automatic annotation (unreviewed entries).

Sub-pathway: cob(II)yrinate a,c-diamide from sirohydrochlorin (anaerobic route)
Step 10 of 10: cobyrinate a,c-diamide synthase (glutamine-hydrolyzing) (EC 6.3.5.11). Genes: cbiA (BEH_20870, A0A1X7CSP7)
  cob(II)yrinate + 2 L-glutamine + 2 ATP + 2 H2O = cob(II)yrinate a,c diamide + 2 L-glutamate + 2 ADP + 2 phosphate + 2 H(+) [RHEA:26289]

Sub-pathway: adenosylcobalamin from cob(II)yrinate a,c-diamide
Step 2 of 7: corrinoid adenosyltransferase (EC 2.5.1.17). Genes: BEH_16915 (A0A0H4KL69)
  2 cob(II)alamin + reduced [electron-transfer flavoprotein] + 2 ATP = 2 adenosylcob(III)alamin + 2 triphosphate + oxidized [electron-transfer flavoprotein] + 3 H(+) [RHEA:28671]
  2 cob(II)yrinate a,c diamide + reduced [electron-transfer flavoprotein] + 2 ATP = 2 adenosylcob(III)yrinate a,c-diamide + 2 triphosphate + oxidized [electron-transfer flavoprotein] + 3 H(+) [RHEA:11528]
Step 5 of 7: adenosylcobinamide-phosphate guanylyltransferase (EC 2.7.7.62); adenosylcobinamide kinase (EC 2.7.1.156). Genes: BEH_16920 (A0A1X7DBG8)
  adenosylcob(III)inamide phosphate + GTP + H(+) = adenosylcob(III)inamide-GDP + diphosphate [RHEA:22712]
  adenosylcob(III)inamide + GTP = adenosylcob(III)inamide phosphate + GDP + H(+) [RHEA:15765]
  adenosylcob(III)inamide + ATP = adenosylcob(III)inamide phosphate + ADP + H(+) [RHEA:15769]
Step 5 of 7: adenosylcobinamide-phosphate guanylyltransferase (EC 2.7.7.62); adenosylcobinamide kinase (EC 2.7.1.156). Genes: BEH_16935 (A0A1X7DCG5)
  adenosylcob(III)inamide phosphate + GTP + H(+) = adenosylcob(III)inamide-GDP + diphosphate [RHEA:22712]
  adenosylcob(III)inamide + ATP = adenosylcob(III)inamide phosphate + ADP + H(+) [RHEA:15769]
  adenosylcob(III)inamide + GTP = adenosylcob(III)inamide phosphate + GDP + H(+) [RHEA:15765]
Step 7 of 7: adenosylcobinamide-GDP ribazoletransferase (EC 2.7.8.26). Genes: cobS (BEH_16930, A0A0H4KMS0)
  alpha-ribazole 5'-phosphate + adenosylcob(III)inamide-GDP = adenosylcob(III)alamin 5'-phosphate + GMP + H(+) [RHEA:23560]
  alpha-ribazole + adenosylcob(III)inamide-GDP = adenosylcob(III)alamin + GMP + H(+) [RHEA:16049]

Not placed at a step:
Member: threonine-phosphate decarboxylase (EC 4.1.1.81). Genes: BEH_16940 (A0A0H4KL73)
  O-phospho-L-threonine + H(+) = (R)-1-aminopropan-2-yl phosphate + CO2 [RHEA:11492]
Other members. Genes: BEH_20915 (A0A1X7CSI2), BEH_20900 (A0A1X7CSK1), BEH_20890 (A0A1X7CSM7), BEH_20880 (A0A1X7CSN6), BEH_20885 (A0A1X7CSQ3), cobQ (BEH_20865, A0A1X7CSW4), BEH_20905 (A0A1X7CT02), cobD (BEH_16945, A0A1X7DBE6)
